Organism: Cucumis sativus L.
Source: MapMan bin assignment (PLAZA 5.0)

Genes assigned to this bin (1):
- CsaV3_7G006710

MapMan bin: DNA damage response > nonhomologous end-joining (NHEJ) repair > LIG4-XRCC4 ligase complex > component XRCC4
Identifier: 14.4.3.2
Parent bin: DNA damage response > nonhomologous end-joining (NHEJ) repair > LIG4-XRCC4 ligase complex
